A KEGG organism pathway
Organism: Actinokineospora sp. UTMC 2448 (Prokaryotes > Bacteria > Actinomycetota > Actinokineospora)
Genes are placed on KEGG's reference pathway by orthology. The organism may not use every step.

Reactions:
* Digalactosylceramide => Galactosylceramide. Digalactosylceramide + H2O <=> Galactosylceramide + D-Galactose (R04019, EC 3.2.1.22). Catalysed by alpha-galactosidase: rafA (Actkin_01866).
* Gangliotriaosylceramide-II3 sulfate => Lactosylceramide sulfate. Gangliotriaosylceramide-II3 sulfate + H2O <=> Lactosylceramide sulfate + N-Acetyl-D-galactosamine (R12963, EC 3.2.1.52). Catalysed by hexosaminidase: exo_I (Actkin_02714).
* Globoside => alpha-D-Galactosyl-(1->4)-beta-D-galactosyl-(1->4)-beta-D-glucosyl-(1<->1)-ceramide. alpha-D-Galactosyl-(1->4)-beta-D-galactosyl-(1->4)-beta-D-glucosyl-(1<->1)-ceramide + N-Acetyl-D-galactosamine <=> Globoside + H2O (R04184, EC 3.2.1.52). Catalysed by hexosaminidase: exo_I.
* alpha-D-Galactosyl-(1->4)-beta-D-galactosyl-(1->4)-beta-D-glucosyl-(1<->1)-ceramide => Lactosylceramide. alpha-D-Galactosyl-(1->4)-beta-D-galactosyl-(1->4)-beta-D-glucosyl-(1<->1)-ceramide + H2O <=> D-Galactose + Lactosylceramide (R03618, EC 3.2.1.22). Catalysed by alpha-galactosidase: rafA.
* N-Acetyl-D-galactosaminyl-(N-acetylneuraminyl)-D-galactosyl-D-glucosylceramide => GM3. N-Acetyl-D-galactosaminyl-(N-acetylneuraminyl)-D-galactosyl-D-glucosylceramide + H2O <=> GM3 + N-Acetyl-D-galactosamine (R04586, EC 3.2.1.52). Catalysed by hexosaminidase: exo_I.
* GA2 => Lactosylceramide. GA2 + H2O <=> Lactosylceramide + N-Acetyl-D-galactosamine (R03492, EC 3.2.1.52). Catalysed by hexosaminidase: exo_I.

The pathway described above: Sphingolipid metabolism - Actinokineospora sp. UTMC 2448
KEGG pathway actu00600
Class: Metabolism > Lipid metabolism
